A KEGG organism pathway
Organism: Pararhodospirillum photometricum (Prokaryotes > Bacteria > Alphaproteobacteria > Pararhodospirillum)
The steps and any description are KEGG's general ones. This genome's genes are matched to them by orthology.
Only part of this genome's gene assignments is listed here.

Reaction sequence 1
1) D-Glucose 1-phosphate => dTDP-glucose. dTTP + D-Glucose 1-phosphate <=> Diphosphate + dTDP-glucose (R02328, EC 2.7.7.24). Catalysed by glucose-1-phosphate thymidylyltransferase: RSPPHO_03248.
2) dTDP-glucose => dTDP-4-oxo-6-deoxy-D-glucose. dTDP-glucose <=> dTDP-4-oxo-6-deoxy-D-glucose + H2O (R06513, EC 4.2.1.46). Catalysed by dTDP-glucose 4,6-dehydratase: RSPPHO_03251.
3) dTDP-4-oxo-6-deoxy-D-glucose <=> dTDP-4-dehydro-beta-L-rhamnose (R06514, EC 5.1.3.13). Catalysed by dTDP-4-dehydrorhamnose 3,5-epimerase: rfbC (RSPPHO_01176), RSPPHO_02448.
4) dTDP-4-dehydro-beta-L-rhamnose => dTDP-L-rhamnose. dTDP-L-rhamnose + NADP+ <=> dTDP-4-dehydro-beta-L-rhamnose + NADPH + H+ (R02777, EC 1.1.1.133). Catalysed by dTDP-4-dehydrorhamnose reductase: RSPPHO_03250.

Further reactions
  D-Glucose 1-phosphate <=> D-Glucose 6-phosphate (R08639, EC 5.4.2.2). Catalysed by phosphoglucomutase: RSPPHO_00816.
  1D-myo-Inositol 3-phosphate => myo-Inositol. 1D-myo-Inositol 3-phosphate + H2O <=> myo-Inositol + Orthophosphate (R01187, EC 3.1.3.25). Catalysed by myo-inositol-1(or 4)-monophosphatase: RSPPHO_02126.
  D-Glucose => D-Glucose 6-phosphate. ATP + D-Glucose <=> ADP + D-Glucose 6-phosphate (R00299, EC 2.7.1.2). Catalysed by glucokinase: RSPPHO_02789.

The pathway described above: Streptomycin biosynthesis - Pararhodospirillum photometricum
KEGG pathway rpm00521
Class: Metabolism > Biosynthesis of other secondary metabolites

Streptomycin is an aminocyclitol-aminoglycoside antibiotic produced by Streptomyces griseus. Streptomycin consists of aminocyclitol (streptidine), 6-deoxyhexose (streptose), and N-methyl-L-glucosamine moieties, which are formed by independent biosynthetic pathways. All of the moieties are derived from D-glucose. The streptidine moiety is synthesized via myo-inositol, which is then oxidized at C-1 and transaminated to give scyllo-inosamine. After phosphorylation, the compound is transamidinated by arginine. The same procedure is repeated at the C-3 position. The streptose moiety is made from D-glucose via a dTDP-glucose pathway. The exact biosynthetic route for the N-methyl-L-glucosamine moiety is unknown, though the biosynthetic gene cluster have been proposed.

Modules complete in this genome
  dTDP-L-Rha biosynthesis, Glc-1P => dTDP-L-Rha (M00793)
